7,8-dihydroneopterin triphosphate biosynthesis in Cuscuta australis

Class: Cofactor biosynthesis. Proteins placed by automatic annotation (unreviewed entries).

Other members. Genes: DM860_012548 (A0A328DC39)
